Phospholipid metabolism in Streptomyces subrutilus

Class: Lipid metabolism. Proteins placed by automatic annotation (unreviewed entries).

Member: CDP-diacylglycerol--glycerol-3-phosphate 1-phosphatidyltransferase (EC 2.7.8.5). Genes: BGK67_24210 (A0A1E5PWQ0), pgsA (CP968_09225, A0A5P2UGP5)
  a CDP-1,2-diacyl-sn-glycerol + sn-glycerol 3-phosphate = a 1,2-diacyl-sn-glycero-3-phospho-(1'-sn-glycero-3'-phosphate) + CMP + H(+) [RHEA:12593]
Other members. Genes: BGK67_06540 (A0A1E5PNB5), CP968_27710 (A0A5P2UTI0)
